Tryptophan metabolism - Spathaspora passalidarum
KEGG pathway spaa00380
Organism: Spathaspora passalidarum (Eukaryotes > Fungi > Ascomycetes > Pichiomycetes)
Genes are placed on KEGG's reference pathway by orthology. The organism may not use every step.
Class: Metabolism > Amino acid metabolism

NAD biosynthesis, tryptophan => quinolinate => NAD (module M00912, complete in this genome)
Step 1: L-Tryptophan => L-Formylkynurenine. L-Tryptophan + Oxygen <=> L-Formylkynurenine (R00678, EC 1.13.11.52). Catalysed by indoleamine 2,3-dioxygenase: BNA2 (SPAPADRAFT_63090).
Step 2: L-Formylkynurenine => L-Kynurenine. L-Formylkynurenine + H2O <=> Formate + L-Kynurenine (R01959, EC 3.5.1.9). Catalysed by kynurenine formamidase: SPAPADRAFT_139632.
Step 3: L-Kynurenine => 3-Hydroxy-L-kynurenine. L-Kynurenine + Oxygen + NADPH + H+ <=> 3-Hydroxy-L-kynurenine + NADP+ + H2O (R01960, EC 1.14.13.9). Catalysed by kynurenine 3-monooxygenase: SPAPADRAFT_61779.
Step 4: 3-Hydroxy-L-kynurenine => 3-Hydroxyanthranilate. 3-Hydroxy-L-kynurenine + H2O <=> 3-Hydroxyanthranilate + L-Alanine (R02668, EC 3.7.1.3). Catalysed by kynureninase: SPAPADRAFT_56854.
Step 5: 3-Hydroxyanthranilate => 2-Amino-3-carboxymuconate semialdehyde. 3-Hydroxyanthranilate + Oxygen <=> 2-Amino-3-carboxymuconate semialdehyde (R02665, EC 1.13.11.6). Catalysed by 3-hydroxyanthranilate 3,4-dioxygenase: SPAPADRAFT_135529.
Step 6: 2-Amino-3-carboxymuconate semialdehyde => Quinolinate. Quinolinate + H2O <=> 2-Amino-3-carboxymuconate semialdehyde (R04293). Non-enzymatic.
Step 7: Quinolinate => Nicotinate D-ribonucleotide. Nicotinate D-ribonucleotide + Diphosphate + CO2 <=> Quinolinate + 5-Phospho-alpha-D-ribose 1-diphosphate (R03348, EC 2.4.2.19). Catalysed by nicotinate-nucleotide pyrophosphorylase (carboxylating): SPAPADRAFT_58374.
Step 8: Nicotinate D-ribonucleotide => Deamino-NAD+. ATP + Nicotinate D-ribonucleotide <=> Diphosphate + Deamino-NAD+ (R03005, EC 2.7.7.1, 2.7.7.18). Catalysed by nicotinamide mononucleotide adenylyltransferase: SPAPADRAFT_149667.
Step 9: Deamino-NAD+ => NAD+. ATP + Deamino-NAD+ + L-Glutamine + H2O <=> AMP + Diphosphate + NAD+ + L-Glutamate (R00257, EC 6.3.5.1). Catalysed by NAD+ synthase (glutamine-hydrolysing): SPAPADRAFT_50388.

Further reactions
  3-Hydroxyanthranilate => Cinnavalininate. 2 3-Hydroxyanthranilate + 4 Oxygen <=> Cinnavalininate + 2 Superoxide + 2 Hydrogen peroxide + 2 H+ (R02670, EC 1.11.1.6). Catalysed by catalase: SPAPADRAFT_58280.
  Indole-3-acetaldehyde => Indole-3-acetate. Indole-3-acetaldehyde + NAD+ + H2O <=> Indole-3-acetate + NADH + H+ (R02678, EC 1.2.1.3). Catalysed by aldehyde dehydrogenase (NAD+): ALD7 (SPAPADRAFT_57711), ALD5 (SPAPADRAFT_136378), SPAPADRAFT_52905, ALD2 (SPAPADRAFT_59619).
  (Indol-3-yl)acetamide => Indole-3-acetate. (Indol-3-yl)acetamide + H2O <=> Indole-3-acetate + Ammonia (R03096, EC 3.5.1.4). Catalysed by amidase: SPAPADRAFT_63546, SPAPADRAFT_70583.
  L-Formylkynurenine => Formylanthranilate. L-Formylkynurenine + H2O <=> Formylanthranilate + L-Alanine (R03936, EC 3.7.1.3). Catalysed by kynureninase: SPAPADRAFT_56854.
  Formylanthranilate => Anthranilate. Formylanthranilate + H2O <=> Formate + Anthranilate (R00988, EC 3.5.1.9). Catalysed by kynurenine formamidase: SPAPADRAFT_139632.
  L-Kynurenine => Anthranilate. L-Kynurenine + H2O <=> Anthranilate + L-Alanine (R00987, EC 3.7.1.3). Catalysed by kynureninase: SPAPADRAFT_56854.
  L-Kynurenine => 4-(2-Aminophenyl)-2,4-dioxobutanoate. L-Kynurenine + 2-Oxoglutarate <=> 4-(2-Aminophenyl)-2,4-dioxobutanoate + L-Glutamate (R01956, EC 2.6.1.7). Catalysed by kynurenine aminotransferase: SPAPADRAFT_60769.
  3-Hydroxy-L-kynurenine => 4-(2-Amino-3-hydroxyphenyl)-2,4-dioxobutanoate. 3-Hydroxy-L-kynurenine + 2-Oxoglutarate <=> 4-(2-Amino-3-hydroxyphenyl)-2,4-dioxobutanoate + L-Glutamate (R04171, EC 2.6.1.7). Catalysed by kynurenine aminotransferase: SPAPADRAFT_60769.
  2-Oxoadipate => Glutaryl-CoA. 2-Oxoadipate + CoA + NAD+ <=> Glutaryl-CoA + CO2 + NADH + H+ (R01933, EC 1.2.1.-). Catalysed by dihydrolipoyl dehydrogenase: SPAPADRAFT_59335; 2-oxoglutarate dehydrogenase E2 component (dihydrolipoamide succinyltransferase): SPAPADRAFT_59334.
  Acetoacetyl-CoA => Acetyl-CoA. 2 Acetyl-CoA <=> CoA + Acetoacetyl-CoA (R00238, EC 2.3.1.9). Catalysed by acetyl-CoA C-acetyltransferase: SPAPADRAFT_60466.
  5-Hydroxy-L-tryptophan => 5-Hydroxy-N-formylkynurenine. 5-Hydroxy-L-tryptophan + Oxygen <=> 5-Hydroxy-N-formylkynurenine (R02702, EC 1.13.11.52). Catalysed by indoleamine 2,3-dioxygenase: BNA2.
  5-Hydroxy-N-formylkynurenine => 5-Hydroxykynurenine. 5-Hydroxy-N-formylkynurenine + H2O <=> 5-Hydroxykynurenine + Formate (R04911, EC 3.5.1.9). Catalysed by kynurenine formamidase: SPAPADRAFT_139632.
  5-Hydroxyindoleacetaldehyde => 5-Hydroxyindoleacetate. 5-Hydroxyindoleacetaldehyde + NAD+ + H2O <=> 5-Hydroxyindoleacetate + H+ + NADH (R04903, EC 1.2.1.3). Catalysed by aldehyde dehydrogenase (NAD+): ALD7, ALD5, SPAPADRAFT_52905, ALD2.
  Serotonin => Formyl-5-hydroxykynurenamine. Serotonin + Oxygen <=> Formyl-5-hydroxykynurenamine (R02909, EC 1.13.11.52). Catalysed by indoleamine 2,3-dioxygenase: BNA2.
  Melatonin => Formyl-N-acetyl-5-methoxykynurenamine. Melatonin + Oxygen <=> Formyl-N-acetyl-5-methoxykynurenamine (R03628, EC 1.13.11.52). Catalysed by indoleamine 2,3-dioxygenase: BNA2.

Other genes on the map
  SPAPADRAFT_60926: aromatic amino acid aminotransferase [K00838; EC 2.6.1.57, 2.6.1.39, 2.6.1.27, 2.6.1.5]

Modules complete in this genome
  NAD biosynthesis, tryptophan => quinolinate => NAD (M00912)
